Lipid A biosynthesis in Providencia stuartii MRSN 2154

Genome GCF_000259175.1 (Gammaproteobacteria); 9 of 9 orthologous groups present.

- LpxA, Acyl-[acyl carrier protein]--UDP-N-acetylglucosamine O-acyltransferase (COG1043; EC 2.3.1.129): S70_RS14770 (WP_004916754.1, 265 aa)
  a (3R)-hydroxyacyl-[ACP] + UDP-N-acetyl-alpha-D-glucosamine = a UDP-3-O-[(3R)-3-hydroxyacyl]-N-acetyl-alpha-D-glucosamine + holo-[ACP]
- LpxC, UDP-3-O-acyl-N-acetylglucosamine deacetylase (COG0774; EC 3.5.1.108): S70_RS03740 (WP_004921892.1, 305 aa)
  a UDP-3-O-[(3R)-3-hydroxyacyl]-N-acetyl-alpha-D-glucosamine + H2O = a UDP-3-O-[(3R)-3-hydroxyacyl]-alpha-D-glucosamine + acetate
- LpxD, UDP-3-O-[3-hydroxymyristoyl] glucosamine N-acyltransferase (COG1044; EC 2.3.1.191): S70_RS14760 (WP_014657685.1, 345 aa)
  a UDP-3-O-[(3R)-3-hydroxyacyl]-alpha-D-glucosamine + a (3R)-hydroxyacyl-[ACP] = a UDP-2-N,3-O-bis[(3R)-3-hydroxyacyl]-alpha-D-glucosamine + holo-[ACP] + H(+)
- LpxB, Lipid A disaccharide synthetase (COG0763; EC 2.4.1.182): S70_RS14775 (WP_004916749.1, 384 aa)
  a lipid X + a UDP-2-N,3-O-bis[(3R)-3-hydroxyacyl]-alpha-D-glucosamine = a lipid A disaccharide + UDP + H(+)
- LpxK, Tetraacyldisaccharide-1-P 4'-kinase (Lipid A 4'-kinase) (COG1663; EC 2.7.1.130): S70_RS16800 (WP_014657930.1, 332 aa)
  a lipid A disaccharide + ATP = a lipid IVA + ADP + H(+)
- KdsA, 3-deoxy-D-manno-octulosonic acid (KDO) 8-phosphate synthase (COG2877; EC 2.5.1.55): S70_RS19615 (WP_014658273.1, 284 aa)
  D-arabinose 5-phosphate + phosphoenolpyruvate + H2O = 3-deoxy-alpha-D-manno-2-octulosonate-8-phosphate + phosphate
- KdsB, CMP-2-keto-3-deoxyoctulosonic acid synthetase (COG1212; EC 2.7.7.38): S70_RS16815 (WP_014657931.1, 247 aa)
  3-deoxy-alpha-D-manno-oct-2-ulosonate + CTP = CMP-3-deoxy-beta-D-manno-octulosonate + diphosphate
- KdtA, 3-deoxy-D-manno-octulosonic-acid transferase (COG1519; EC 2.4.99.12;EC 2.4.99.13): S70_RS10585 (WP_014657204.1, 425 aa)
  a lipid IVA + CMP-3-deoxy-beta-D-manno-octulosonate = an alpha-Kdo-(2->6)-lipid IVA + CMP + H(+); an alpha-Kdo-(2->6)-lipid IVA + CMP-3-deoxy-beta-D-manno-octulosonate = an alpha-Kdo-(2->4)-alpha-Kdo-(2->6)-lipid IVA + CMP + H(+)
- LpxP, Palmitoleoyl-ACP: Kdo2-lipid-IV acyltransferase (COG1560; EC 2.3.1.242): S70_RS04275 (WP_014656467.1, 307 aa), S70_RS17385 (WP_004918492.1, 314 aa), S70_RS19815 (WP_014658294.1, 324 aa)
  (9Z)-hexadecenoyl-[ACP] + alpha-Kdo-(2->4)-alpha-Kdo-(2->6)-lipid IVA (E. coli) = (9Z)-hexadecenoyl-(Kdo)2-lipid IVA (E. coli) + holo-[ACP]
